Tetrahydrofolate interconversion in Candidatus Thiodiazotropha endoloripes

Class: One-carbon metabolism. Proteins placed by automatic annotation (unreviewed entries).

Member: glycine hydroxymethyltransferase (EC 2.1.2.1). Genes: glyA (A3196_11190, A0A1E2UR99)
  (6R)-5,10-methylene-5,6,7,8-tetrahydrofolate + glycine + H2O = (6S)-5,6,7,8-tetrahydrofolate + L-serine [RHEA:15481]
Member: methylenetetrahydrofolate reductase (NADH) (EC 1.5.1.54); methylenetetrahydrofolate reductase [NAD(P)H] (EC 1.5.1.20). Genes: A3196_18590 (A0A1E2UIL4)
  (6S)-5-methyl-5,6,7,8-tetrahydrofolate + NAD(+) = (6R)-5,10-methylene-5,6,7,8-tetrahydrofolate + NADH + H(+) [RHEA:19821]
Member: methenyltetrahydrofolate cyclohydrolase (EC 3.5.4.9); methylenetetrahydrofolate dehydrogenase (NADP(+)) (EC 1.5.1.5). Genes: folD (A3196_08460, A0A1E2UQG1)
  (6R)-5,10-methenyltetrahydrofolate + H2O = (6R)-10-formyltetrahydrofolate + H(+) [RHEA:23700]
  (6R)-5,10-methylene-5,6,7,8-tetrahydrofolate + NADP(+) = (6R)-5,10-methenyltetrahydrofolate + NADPH [RHEA:22812]
